L-serine biosynthesis in Mucilaginibacter ginsenosidivorans

Class: Amino-acid biosynthesis. Proteins placed by automatic annotation (unreviewed entries).

Sub-pathway: L-serine from 3-phospho-D-glycerate
Step 2 of 3: phosphoserine transaminase (EC 2.6.1.52). Genes: serC (FRZ54_17380, A0A5B8V0E1)
  O-phospho-L-serine + 2-oxoglutarate = 3-phosphooxypyruvate + L-glutamate [RHEA:14329]
  4-(phosphooxy)-L-threonine + 2-oxoglutarate = (R)-3-hydroxy-2-oxo-4-phosphooxybutanoate + L-glutamate [RHEA:16573]
